Organism: Marvinbryantia formatexigens DSM 14469, genome GCF_025148285.1 (Clostridia); 3 of 10 orthologous groups of one pathway present.

- PorA, Pyruvate:ferredoxin oxidoreductase or related 2-oxoacid:ferredoxin oxidoreductase, alpha subunit (COG0674; EC 1.2.7.1): NQ534_RS15310 (WP_006861697.1, 1179 aa)
  2 oxidized [2Fe-2S]-[ferredoxin] + pyruvate + CoA = 2 reduced [2Fe-2S]-[ferredoxin] + acetyl-CoA + CO2 + H(+)
- PorB, Pyruvate:ferredoxin oxidoreductase or related 2-oxoacid:ferredoxin oxidoreductase, beta subunit (COG1013; EC 1.2.7.1): NQ534_RS15310 (WP_006861697.1, 1179 aa)
  2 oxidized [2Fe-2S]-[ferredoxin] + pyruvate + CoA = 2 reduced [2Fe-2S]-[ferredoxin] + acetyl-CoA + CO2 + H(+)
- PorG, Pyruvate:ferredoxin oxidoreductase or related 2-oxoacid:ferredoxin oxidoreductase, gamma subunit (COG1014; EC 1.2.7.1): NQ534_RS15310 (WP_006861697.1, 1179 aa)
  2 oxidized [2Fe-2S]-[ferredoxin] + pyruvate + CoA = 2 reduced [2Fe-2S]-[ferredoxin] + acetyl-CoA + CO2 + H(+)
Not found in this genome: AcoB (COG0022), AceF (COG0508), AcoA (COG1071), PorD (COG1144), PflD (COG1882), AceE (COG2609), PDC1 (COG3961)

Pathway or system: Pyruvate oxidation.
